LOC106303737 targets
Brassica oleracea, PlantRegMap

Genes with the motif in their promoter (643):
LOC106292258, LOC106292340, LOC106292602, LOC106292863, LOC106292982, LOC106293108, LOC106293122, LOC106293140, LOC106293207, LOC106293211, LOC106293254, LOC106293392, LOC106293581, LOC106293659, LOC106293772, LOC106293856, LOC106293920, LOC106293924, LOC106294180, LOC106294377, LOC106294399, LOC106294403, LOC106294424, LOC106294463, LOC106294472,
LOC106294473, LOC106294655, LOC106294728, LOC106294773, LOC106294812, LOC106294859, LOC106294861, LOC106294862, LOC106294897, LOC106295026, LOC106295041, LOC106295065, LOC106295229, LOC106295509, LOC106295520, LOC106295527, LOC106295566, LOC106295633, LOC106295670, LOC106295696, LOC106295823, LOC106295885, LOC106295950, LOC106295952, LOC106296033,
LOC106296110, LOC106296223, LOC106296230, LOC106296231, LOC106296543, LOC106296547, LOC106296562, LOC106296586, LOC106296633, LOC106297124, LOC106297179, LOC106297256, LOC106297263, LOC106297265, LOC106297379, LOC106297439, LOC106297472, LOC106297589, LOC106297615, LOC106297650, LOC106297868, LOC106297960, LOC106298011, LOC106298337, LOC106298408,
LOC106298431, LOC106298599, LOC106298607, LOC106298673, LOC106298779, LOC106298890, LOC106299549, LOC106299712, LOC106299976, LOC106299999, LOC106300026, LOC106300127, LOC106300131, LOC106300186, LOC106300201, LOC106300258, LOC106300510, LOC106300541, LOC106300711, LOC106300828, LOC106300905, LOC106301076, LOC106301079, LOC106301272, LOC106301541,
LOC106301542, LOC106301562, LOC106301680, LOC106301683, LOC106301801, LOC106301826, LOC106301883, LOC106302016, LOC106302053, LOC106302094, LOC106302108, LOC106302270, LOC106302304, LOC106302337, LOC106302378, LOC106302433, LOC106302520, LOC106302539, LOC106302835, LOC106303064, LOC106303067, LOC106303111, LOC106303135, LOC106303164, LOC106303225,
LOC106303297, LOC106303300, LOC106303459, LOC106303506, LOC106303512, LOC106303631, LOC106303650, LOC106303726, LOC106303822, LOC106303912, LOC106304111, LOC106304253, LOC106304366, LOC106304371, LOC106304398, LOC106304511, LOC106304528, LOC106304542, LOC106304618, LOC106304635, LOC106304695, LOC106304821, LOC106304854, LOC106304940, LOC106305038,
LOC106305217, LOC106305283, LOC106305340, LOC106305356, LOC106305458, LOC106305619, LOC106305719, LOC106305745, LOC106305754, LOC106305781, LOC106305799, LOC106305842, LOC106305876, LOC106305920, LOC106305947, LOC106305982, LOC106306113, LOC106306153, LOC106306156, LOC106306194, LOC106306318, LOC106306412, LOC106306655, LOC106306668, LOC106306697,
LOC106306705, LOC106306706, LOC106306794, LOC106306837, LOC106307032, LOC106307174, LOC106307220, LOC106307237, LOC106307257, LOC106307335, LOC106307394, LOC106307606, LOC106307685, LOC106307745, LOC106308202, LOC106308252, LOC106308273, LOC106308406, LOC106308435, LOC106308591, LOC106308598, LOC106308635, LOC106308657, LOC106308723, LOC106308944,
LOC106309028, LOC106309048, LOC106309077, LOC106309212, LOC106309213, LOC106309352, LOC106309355, LOC106309613, LOC106309671, LOC106309673, LOC106309691, LOC106309716, LOC106309886, LOC106309973, LOC106310047, LOC106310154, LOC106310162, LOC106310402, LOC106310409, LOC106310864, LOC106310895, LOC106310981, LOC106311096, LOC106311141, LOC106311209,
LOC106311233, LOC106311262, LOC106311305, LOC106311322, LOC106311377, LOC106311496, LOC106311606, LOC106311618, LOC106311723, LOC106311724, LOC106311743, LOC106311746, LOC106311867, LOC106311869, LOC106312016, LOC106312021, LOC106312084, LOC106312371, LOC106312445, LOC106312455, LOC106312551, LOC106312795, LOC106312808, LOC106312877, LOC106312879,
LOC106312978, LOC106312983, LOC106312994, LOC106313001, LOC106313040, LOC106313050, LOC106313242, LOC106313285, LOC106313289, LOC106313338, LOC106313484, LOC106313583, LOC106313771, LOC106313851, LOC106313991, LOC106314026, LOC106314084, LOC106314126, LOC106314182, LOC106314185, LOC106314287, LOC106314355, LOC106314467, LOC106314590, LOC106314990,
LOC106315021, LOC106315149, LOC106315188, LOC106315192, LOC106315233, LOC106315302, LOC106315406, LOC106315624, LOC106315721, LOC106315732, LOC106315848, LOC106315903, LOC106315938, LOC106316075, LOC106316395, LOC106316503, LOC106316534, LOC106316683, LOC106316767, LOC106316787, LOC106316837, LOC106317225, LOC106317248, LOC106317307, LOC106317466,
LOC106317566, LOC106317614, LOC106317630, LOC106317805, LOC106317815, LOC106317968, LOC106318011, LOC106318061, LOC106318197, LOC106318296, LOC106318466, LOC106318529, LOC106318545, LOC106318573, LOC106318574, LOC106318663, LOC106318678, LOC106318760, LOC106318835, LOC106318932, LOC106318986, LOC106319067, LOC106319204, LOC106319412, LOC106319504,
LOC106319520, LOC106319526, LOC106319596, LOC106319724, LOC106319830, LOC106319922, LOC106319996, LOC106320002, LOC106320003, LOC106320024, LOC106320036, LOC106320375, LOC106320376, LOC106320385, LOC106320390, LOC106320422, LOC106320598, LOC106320613, LOC106320643, LOC106320644, LOC106320705, LOC106320755, LOC106320902, LOC106320914, LOC106321014,
LOC106321410, LOC106321440, LOC106321467, LOC106321630, LOC106321926, LOC106322090, LOC106322145, LOC106322373, LOC106322448, LOC106322466, LOC106322620, LOC106322637, LOC106322640, LOC106322649, LOC106322687, LOC106322822, LOC106322878, LOC106322900, LOC106322921, LOC106322954, LOC106323056, LOC106323068, LOC106323103, LOC106323253, LOC106323281,
LOC106323558, LOC106323587, LOC106323612, LOC106323726, LOC106323750, LOC106323773, LOC106323778, LOC106323788, LOC106323817, LOC106323821, LOC106323845, LOC106323884, LOC106323936, LOC106324002, LOC106324186, LOC106324297, LOC106324304, LOC106324332, LOC106324383, LOC106324448, LOC106324449, LOC106324616, LOC106324628, LOC106324685, LOC106324703,
LOC106324713, LOC106324765, LOC106325047, LOC106325078, LOC106325222, LOC106325732, LOC106325737, LOC106326086, LOC106326168, LOC106326178, LOC106326500, LOC106326549, LOC106326717, LOC106326790, LOC106327046, LOC106327090, LOC106327176, LOC106327183, LOC106327377, LOC106327503, LOC106327559, LOC106327609, LOC106327616, LOC106327665, LOC106327758,
LOC106327803, LOC106327891, LOC106327972, LOC106328047, LOC106328069, LOC106328117, LOC106328120, LOC106328124, LOC106328145, LOC106328253, LOC106328416, LOC106328520, LOC106328523, LOC106328555, LOC106328575, LOC106328598, LOC106328612, LOC106328632, LOC106328713, LOC106328746, LOC106328772, LOC106329002, LOC106329277, LOC106329285, LOC106329344,
LOC106329413, LOC106329493, LOC106329515, LOC106329573, LOC106329584, LOC106329751, LOC106329796, LOC106329802, LOC106329811, LOC106329839, LOC106329910, LOC106329920, LOC106329931, LOC106329952, LOC106329971, LOC106329990, LOC106330040, LOC106330053, LOC106330191, LOC106330230, LOC106330396, LOC106330449, LOC106330476, LOC106330547, LOC106330571,
LOC106330619, LOC106330788, LOC106330884, LOC106330943, LOC106331092, LOC106331148, LOC106331258, LOC106331262, LOC106331332, LOC106331551, LOC106331635, LOC106331650, LOC106331683, LOC106331770, LOC106331790, LOC106331888, LOC106331928, LOC106331978, LOC106332023, LOC106332446, LOC106332576, LOC106332821, LOC106332847, LOC106332901, LOC106332954,
LOC106333073, LOC106333262, LOC106333294, LOC106333295, LOC106333372, LOC106333435, LOC106333559, LOC106333842, LOC106333966, LOC106334095, LOC106334337, LOC106334500, LOC106334737, LOC106334749, LOC106334857, LOC106334980, LOC106335133, LOC106335262, LOC106335290, LOC106335299, LOC106335364, LOC106335398, LOC106335403, LOC106335409, LOC106335483,
LOC106335513, LOC106335548, LOC106335561, LOC106335588, LOC106335746, LOC106335946, LOC106335985, LOC106336026, LOC106336037, LOC106336109, LOC106336398, LOC106336462, LOC106336558, LOC106336562, LOC106336574, LOC106336600, LOC106336699, LOC106337026, LOC106337094, LOC106337217, LOC106337266, LOC106337282, LOC106337680, LOC106337852, LOC106337910,
LOC106337982, LOC106337983, LOC106338067, LOC106338190, LOC106338203, LOC106338289, LOC106338370, LOC106338598, LOC106338600, LOC106338631, LOC106338655, LOC106338736, LOC106338843, LOC106338870, LOC106338877, LOC106338897, LOC106338994, LOC106338996, LOC106339174, LOC106339235, LOC106339265, LOC106339274, LOC106339292, LOC106339540, LOC106339637,
LOC106339664, LOC106339682, LOC106339759, LOC106339771, LOC106339777, LOC106340138, LOC106340235, LOC106340283, LOC106340307, LOC106340402, LOC106340529, LOC106340698, LOC106340784, LOC106340886, LOC106340918, LOC106341065, LOC106341187, LOC106341293, LOC106341368, LOC106341431, LOC106341432, LOC106341527, LOC106341574, LOC106341692, LOC106341715,
LOC106341844, LOC106341982, LOC106342066, LOC106342129, LOC106342144, LOC106342171, LOC106342246, LOC106342257, LOC106342295, LOC106342376, LOC106342471, LOC106342487, LOC106342713, LOC106342833, LOC106342975, LOC106343033, LOC106343095, LOC106343130, LOC106343260, LOC106343425, LOC106343510, LOC106343602, LOC106343695, LOC106343759, LOC106343826,
LOC106343839, LOC106344125, LOC106344375, LOC106344523, LOC106344524, LOC106344587, LOC106344664, LOC106344900, LOC106344909, LOC106345139, TRNAA-AGC, TRNAF-GAA, TRNAN-GUU, TRNAP-CGG, TRNAP-UGG, TRNAR-ACG, TRNAR-CCU, TRNAV-AAC
